Pentose and glucuronate interconversion in Parapedobacter indicus

Class: Carbohydrate metabolism. Proteins placed by automatic annotation (unreviewed entries).

Member: glucuronate isomerase (EC 5.3.1.12). Genes: uxaC (SAMN05444682_105311, A0A1I3KUV2)
  D-glucuronate = D-fructuronate [RHEA:13049]
  aldehydo-D-galacturonate = keto-D-tagaturonate [RHEA:27702]
Member: mannonate dehydratase (EC 4.2.1.8). Genes: uxuA (SAMN05444682_105312, A0A1I3KUZ5)
  D-mannonate = 2-dehydro-3-deoxy-D-gluconate + H2O [RHEA:20097]
Member: glucuronate isomerase (EC 5.3.1.12). Genes: uxaC (SAMN05444682_101184, A0A1I3CTV4)
  aldehydo-D-galacturonate = keto-D-tagaturonate [RHEA:27702]
  D-glucuronate = D-fructuronate [RHEA:13049]
